Pathway: Pentose phosphate pathway - Limosilactobacillus mucosae
KEGG pathway lmu00030
Organism: Limosilactobacillus mucosae (Prokaryotes > Bacteria > Bacilli > Limosilactobacillus)
Derived from the reference map by orthology, which does not show that the pathway is active here.
Class: Metabolism > Carbohydrate metabolism

The pentose phosphate pathway is a process of glucose turnover that produces NADPH as reducing equivalents and pentoses as essential parts of nucleotides. There are two different phases in the pathway. One is irreversible oxidative phase in which glucose-6P is converted to ribulose-5P by oxidative decarboxylation, and NADPH is generated. The other is reversible non-oxidative phase in which phosphorylated sugars are interconverted to generate xylulose-5P, ribulose-5P, and ribose-5P. Phosphoribosyl pyrophosphate (PRPP) formed from ribose-5P is an activated compound used in the biosynthesis of histidine and purine/pyrimidine nucleotides. This pathway map also shows the Entner-Doudoroff pathway where 6-P-gluconate is dehydrated and then cleaved into pyruvate and glyceraldehyde-3P.

## Pentose phosphate pathway (Pentose phosphate cycle) (module M00004, complete in this genome)
Step 1: beta-D-Glucose 6-phosphate => D-Glucono-1,5-lactone 6-phosphate. beta-D-Glucose 6-phosphate + NADP+ <=> D-Glucono-1,5-lactone 6-phosphate + NADPH + H+ (R02736, EC 1.1.1.363, 1.1.1.49). Catalysed by glucose-6-phosphate 1-dehydrogenase: LBLM1_00310. Alternatively: beta-D-Glucose 6-phosphate + NAD+ <=> D-Glucono-1,5-lactone 6-phosphate + NADH + H+ (R10907, EC 1.1.1.363). Catalysed by glucose-6-phosphate 1-dehydrogenase: LBLM1_00310.
Step 2: D-Glucono-1,5-lactone 6-phosphate => 6-Phospho-D-gluconate. D-Glucono-1,5-lactone 6-phosphate + H2O <=> 6-Phospho-D-gluconate (R02035, EC 3.1.1.31). Catalysed by 6-phosphogluconolactonase: LBLM1_07980.
Step 3: 6-Phospho-D-gluconate => D-Ribulose 5-phosphate. 6-Phospho-D-gluconate + NADP+ <=> D-Ribulose 5-phosphate + CO2 + NADPH + H+ (R01528, EC 1.1.1.44). Catalysed by 6-phosphogluconate dehydrogenase: LBLM1_00305. Alternatively: 6-Phospho-D-gluconate + NAD+ <=> D-Ribulose 5-phosphate + CO2 + NADH + H+ (R10221, EC 1.1.1.343). Catalysed by 6-phosphogluconate dehydrogenase: LBLM1_00305.
Step 4: D-Ribulose 5-phosphate <=> D-Xylulose 5-phosphate (R01529, EC 5.1.3.1). Catalysed by ribulose-phosphate 3-epimerase: LBLM1_03640.
Step 5: From the product of step 3: D-Ribulose 5-phosphate <=> D-Ribose 5-phosphate. D-Ribose 5-phosphate <=> D-Ribulose 5-phosphate (R01056, EC 5.3.1.6). Catalysed by ribose 5-phosphate isomerase A: LBLM1_09640.
Step 6: D-Ribose 5-phosphate + D-Xylulose 5-phosphate <=> Sedoheptulose 7-phosphate + D-Glyceraldehyde 3-phosphate. Sedoheptulose 7-phosphate + D-Glyceraldehyde 3-phosphate <=> D-Ribose 5-phosphate + D-Xylulose 5-phosphate (R01641, EC 2.2.1.1). Catalysed by transketolase: LBLM1_08470.
Step 7: Sedoheptulose 7-phosphate + D-Glyceraldehyde 3-phosphate <=> D-Erythrose 4-phosphate + D-Fructose 6-phosphate (R08575, EC 2.2.1.2). Catalysed by transaldolase: LBLM1_08475.
Step 8: D-Erythrose 4-phosphate + D-Xylulose 5-phosphate <=> D-Fructose 6-phosphate + D-Glyceraldehyde 3-phosphate. D-Fructose 6-phosphate + D-Glyceraldehyde 3-phosphate <=> D-Erythrose 4-phosphate + D-Xylulose 5-phosphate (R01067, EC 2.2.1.1). Catalysed by transketolase: LBLM1_08470.
Step 9: D-Fructose 6-phosphate <=> alpha-D-Glucose 6-phosphate. alpha-D-Glucose 6-phosphate <=> D-Fructose 6-phosphate (R13199, EC 5.3.1.9). Catalysed by glucose-6-phosphate isomerase: pgi (LBLM1_08770).
Step 10: alpha-D-Glucose 6-phosphate <=> beta-D-Glucose 6-phosphate (R02739, EC 5.3.1.9). Catalysed by glucose-6-phosphate isomerase: pgi.

## Pentose phosphate pathway, archaea, fructose-6P => ribose-5P (module M00580, complete in this genome)
Step 1: D-Fructose 6-phosphate <=> D-arabino-Hex-3-ulose 6-phosphate. D-arabino-Hex-3-ulose 6-phosphate <=> D-Fructose 6-phosphate (R05339, EC 5.3.1.27). Catalysed by 6-phospho-3-hexuloisomerase: LBLM1_00430.
Step 2: D-arabino-Hex-3-ulose 6-phosphate <=> D-Ribulose 5-phosphate. D-Ribulose 5-phosphate + Formaldehyde <=> D-arabino-Hex-3-ulose 6-phosphate (R05338, EC 4.1.2.43). Catalysed by 3-hexulose-6-phosphate synthase: LBLM1_00435.
Step 3: D-Ribulose 5-phosphate <=> D-Ribose 5-phosphate. Reaction R01056 (LBLM1_09640), as in step 5 of module M00004.

## Further reactions
* D-Ribose 5-phosphate <=> 5-Phospho-alpha-D-ribose 1-diphosphate. ATP + D-Ribose 5-phosphate <=> AMP + 5-Phospho-alpha-D-ribose 1-diphosphate (R01049, EC 2.7.6.1). Catalysed by ribose-phosphate pyrophosphokinase: LBLM1_07820, LBLM1_10000.
* 2-Dehydro-3-deoxy-D-gluconate => 2-Dehydro-3-deoxy-6-phospho-D-gluconate. ATP + 2-Dehydro-3-deoxy-D-gluconate <=> ADP + 2-Dehydro-3-deoxy-6-phospho-D-gluconate (R01541, EC 2.7.1.45). Catalysed by 2-dehydro-3-deoxygluconokinase: LBLM1_00440.
* D-Xylulose 5-phosphate => D-Glyceraldehyde 3-phosphate. D-Xylulose 5-phosphate + Orthophosphate <=> Acetyl phosphate + D-Glyceraldehyde 3-phosphate + H2O (R01621, EC 4.1.2.9). Catalysed by xylulose-5-phosphate/fructose-6-phosphate phosphoketolase: LBLM1_00385.
* alpha-D-Glucose 6-phosphate <=> beta-D-Fructose 6-phosphate (R02740, EC 5.3.1.9). Catalysed by glucose-6-phosphate isomerase: pgi.
* D-Gluconic acid => 6-Phospho-D-gluconate. ATP + D-Gluconic acid <=> ADP + 6-Phospho-D-gluconate (R01737, EC 2.7.1.12). Catalysed by gluconokinase: LBLM1_04900, LBLM1_06335.
* D-Ribose <=> D-Ribose 5-phosphate. ATP + D-Ribose <=> ADP + D-Ribose 5-phosphate (R01051, EC 2.7.1.15). Catalysed by ribokinase: LBLM1_00555, LBLM1_02495.
* alpha-D-Ribose 1-phosphate <=> D-Ribose 5-phosphate (R01057, EC 5.4.2.2, 5.4.2.7). Catalysed by phosphoglucomutase: LBLM1_09200; phosphopentomutase: LBLM1_02680.
* 2-Deoxy-D-ribose 1-phosphate <=> 2-Deoxy-D-ribose 5-phosphate (R02749, EC 5.4.2.7). Catalysed by phosphopentomutase: LBLM1_02680.
* 2-Deoxy-D-ribose 5-phosphate <=> D-Glyceraldehyde 3-phosphate. 2-Deoxy-D-ribose 5-phosphate <=> D-Glyceraldehyde 3-phosphate + Acetaldehyde (R01066, EC 4.1.2.4). Catalysed by deoxyribose-phosphate aldolase: LBLM1_02675.
* Deoxyribose <=> 2-Deoxy-D-ribose 5-phosphate. 2-Deoxy-D-ribose 5-phosphate + ADP <=> Deoxyribose + ATP (R02750, EC 2.7.1.15). Catalysed by ribokinase: LBLM1_00555, LBLM1_02495.

## Modules complete in this genome
* Pentose phosphate pathway (Pentose phosphate cycle) (M00004)
* PRPP biosynthesis, ribose-5P => PRPP (M00005)
* Pentose phosphate pathway, oxidative phase, glucose-6P => ribulose-5P (M00006)
* Pentose phosphate pathway, non-oxidative phase, fructose-6P => ribose-5P (M00007)
* Pentose phosphate pathway, archaea, fructose-6P => ribose-5P (M00580)
